Organism: Cyanidioschyzon merolae
Source: MapMan bin assignment (Mercator4 X4, Ensembl Plants 39)

FtsH4/11 component (1):
CYME_CMI157C

FtsH3/10 matrix-AAA heterodimers (3):
- CYME_CMJ078C (probable prohibitin)
- CYME_CME055C (ATP-dependent Zn protease FtsH2)
- CYME_CMF159C (AAA-metalloprotease FtsH, mitochondrial precursor)

MapMan bin: Protein degradation > peptidase families > metallopeptidase activities > FtsH endopeptidase activities > FtsH mitochondrial protease complexes
Identifier: 19.5.5.8.1
Parent bin: Protein degradation > peptidase families > metallopeptidase activities > FtsH endopeptidase activities
Child terms with annotated genes: Protein degradation > peptidase families > metallopeptidase activities > FtsH endopeptidase activities > FtsH mitochondrial protease complexes > FtsH4/11 component (1); Protein degradation > peptidase families > metallopeptidase activities > FtsH endopeptidase activities > FtsH mitochondrial protease complexes > FtsH3/10 matrix-AAA protease heterodimers (3)
